Citrate cycle (TCA cycle) in Kroppenstedtia pulmonis
Subsystem of 1380685.3 (emmamglass/ProbioticsAndWomensHealth), a genome-scale metabolic model of Kroppenstedtia pulmonis. It holds 10 reactions and 16 genes.
The model file names no subsystems; reactions are grouped by the subsystem or pathway that their identifiers have in BiGG, VMH, KEGG or MetaCyc, so a group may be only a fragment of its pathway.
The model names genes by KEGG entries, such as caba:SBC2_75270. These are probably homologs, not this organism's own genes.

1. Complex_II (rxn30643_c), EC 1.3.5.1
   Succinate + Q <=> Fumarate + QH2  (cytosol)
   Genes: caba:SBC2_75270 or bcr:BCAH187_A0764 or kpul:GXN76_05840 or kpul:GXN76_05845 or kpul:GXN76_05835 or ssx:SACTE_6252

2. Fumarate Hydratase (rxn33856_c), EC 4.2.1.2
   L-Malate <=> H2O + Fumarate  (cytosol)
   Genes: kpul:GXN76_05870 or kpul:GXN76_02460

3. Malate Dehydrogenase (Nad) (rxn34245_c), EC 1.1.1.299, 1.1.1.37
   NAD + L-Malate <=> NADH + Oxaloacetate + H+  (cytosol)
   Genes: kpul:GXN76_05360

4. Citrate Synthase (rxn34204_c), EC 2.3.3.1, 2.3.3.16, 2.3.3.3
   H2O + Acetyl-CoA + Oxaloacetate => Citrate + CoA + H+  (cytosol)
   Genes: kpul:GXN76_12430 or kpul:GXN76_05350

5. Aconitate Hydratase (rxn33231_c), EC 4.2.1.3, 4.2.1.4
   Citrate <=> H2O + cis-Aconitate  (cytosol)
   Genes: kpul:GXN76_03155

6. Aconitate Hydratase, Cytoplasmic, Putative / Citrate Hydro-Lyase/Aconitase, Putative (rxn34304_c), EC 4.2.1.3
   cis-Aconitate + H2O <=> Isocitrate  (cytosol)
   Genes: kpul:GXN76_03155

7. Isocitrate:Nadp+ Oxidoreductase (rxn32171_c), EC 1.1.1.42
   Isocitrate + NADP <=> NADPH + H+ + Oxalosuccinate  (cytosol)
   Genes: kpul:GXN76_05355

8. IDH (ambiguous) (rxn25051_c), EC 1.1.1.42, 4.1.1.-
   Oxalosuccinate + H+ => CO2 + 2-Oxoglutarate  (cytosol)
   Genes: kpul:GXN76_05355

9. Isocitrate dehydrogenase (NAD+) (rxn30141_c), EC 1.1.1.286, 1.1.1.41
   NAD + Isocitrate => NADH + CO2 + 2-Oxoglutarate  (cytosol)
   Genes: kpul:GXN76_12660

10. Succinate Thiokinase (rxn28991_c), EC 6.2.1.5
   ATP + CoA + Succinate <=> ADP + Phosphate + Succinyl-CoA  (cytosol)
   Genes: kpul:GXN76_08885 or kpul:GXN76_08890